L-threonine degradation via oxydo-reductase pathway in Agromyces agglutinans

Class: Amino-acid degradation. Proteins placed by automatic annotation (unreviewed entries).

Sub-pathway: glycine from L-threonine
Step 1 of 2: L-threonine 3-dehydrogenase (EC 1.1.1.103). Genes: tdh (GE115_08205, A0A6I2F5H3)
  L-threonine + NAD(+) = (2S)-2-amino-3-oxobutanoate + NADH + H(+) [RHEA:13161]
Step 2 of 2: glycine C-acetyltransferase (EC 2.3.1.29). Genes: kbl (GE115_08200, A0A6I2FFT6)
  glycine + acetyl-CoA = (2S)-2-amino-3-oxobutanoate + CoA [RHEA:20736]
